LPS lipid A biosynthesis in Enterococcus ratti

Class: Bacterial outer membrane biogenesis. Proteins placed by automatic annotation (unreviewed entries).

Member: UDP-N-acetylglucosamine diphosphorylase (EC 2.7.7.23); glucosamine-1-phosphate N-acetyltransferase (EC 2.3.1.157). Genes: glmU (RV14_GL000985, A0A1L8WRU8)
  N-acetyl-alpha-D-glucosamine 1-phosphate + UTP + H(+) = UDP-N-acetyl-alpha-D-glucosamine + diphosphate [RHEA:13509]
  alpha-D-glucosamine 1-phosphate + acetyl-CoA = N-acetyl-alpha-D-glucosamine 1-phosphate + CoA + H(+) [RHEA:13725]
